Pathway: Glycolysis / Gluconeogenesis - Allobranchiibius sp. GilTou73
KEGG pathway alx00010
Organism: Allobranchiibius sp. GilTou73 (Prokaryotes > Bacteria > Actinomycetota > Allobranchiibius)
The steps and any description are KEGG's general ones. This genome's genes are matched to them by orthology.
Class: Metabolism > Carbohydrate metabolism

Glycolysis (Embden-Meyerhof pathway), glucose => pyruvate (module M00001, complete in this genome):
(1) alpha-D-Glucose => alpha-D-Glucose 6-phosphate. ATP + alpha-D-Glucose <=> ADP + alpha-D-Glucose 6-phosphate (R01786, EC 2.7.1.2). Catalysed by glucokinase: LVQ62_10520, LVQ62_10525. Alternatively: Polyphosphate + alpha-D-Glucose <=> Polyphosphate + alpha-D-Glucose 6-phosphate (R02189, EC 2.7.1.63). Catalysed by polyphosphate glucokinase: LVQ62_14055.
(2) alpha-D-Glucose 6-phosphate <=> D-Fructose 6-phosphate (R13199, EC 5.3.1.9). Catalysed by glucose-6-phosphate isomerase: LVQ62_12020.
(3) D-Fructose 6-phosphate => D-Fructose 1,6-bisphosphate. ATP + D-Fructose 6-phosphate <=> ADP + D-Fructose 1,6-bisphosphate (R00756, EC 2.7.1.11). Catalysed by ATP-dependent phosphofructokinase / diphosphate-dependent phosphofructokinase: LVQ62_04835.
(4) D-Fructose 1,6-bisphosphate <=> Glycerone phosphate + D-Glyceraldehyde 3-phosphate (R01068, EC 4.1.2.13). Catalysed by fructose-bisphosphate aldolase, class II: fbaA (LVQ62_05805), LVQ62_06120.
(5) Glycerone phosphate <=> D-Glyceraldehyde 3-phosphate. D-Glyceraldehyde 3-phosphate <=> Glycerone phosphate (R01015, EC 5.3.1.1). Catalysed by triosephosphate isomerase (TIM): LVQ62_02140, tpiA (LVQ62_11980).
(6) D-Glyceraldehyde 3-phosphate <=> 3-Phospho-D-glyceroyl phosphate. D-Glyceraldehyde 3-phosphate + Orthophosphate + NAD+ <=> 3-Phospho-D-glyceroyl phosphate + NADH + H+ (R01061, EC 1.2.1.12). Catalysed by glyceraldehyde 3-phosphate dehydrogenase (phosphorylating): gap (LVQ62_11970).
(7) 3-Phospho-D-glyceroyl phosphate <=> 3-Phospho-D-glycerate. ATP + 3-Phospho-D-glycerate <=> ADP + 3-Phospho-D-glyceroyl phosphate (R01512, EC 2.7.2.3). Catalysed by phosphoglycerate kinase: LVQ62_11975.
(8) 3-Phospho-D-glycerate <=> 2-Phospho-D-glycerate. 2-Phospho-D-glycerate <=> 3-Phospho-D-glycerate (R01518, EC 5.4.2.11). Catalysed by 2,3-bisphosphoglycerate-dependent phosphoglycerate mutase: LVQ62_06265.
(9) 2-Phospho-D-glycerate <=> Phosphoenolpyruvate. 2-Phospho-D-glycerate <=> Phosphoenolpyruvate + H2O (R00658, EC 4.2.1.11). Catalysed by enolase 1/2/3: eno (LVQ62_00090).
(10) Phosphoenolpyruvate => Pyruvate. ATP + Pyruvate <=> ADP + Phosphoenolpyruvate (R00200, EC 2.7.1.40). Catalysed by pyruvate kinase: pyk (LVQ62_13325).

Pyruvate oxidation, pyruvate => acetyl-CoA (module M00307, complete in this genome):
(1) Pyruvate + Thiamin diphosphate => 2-(alpha-Hydroxyethyl)thiamine diphosphate. Pyruvate + Thiamin diphosphate <=> 2-(alpha-Hydroxyethyl)thiamine diphosphate + CO2 (R00014, EC 1.2.4.1). Catalysed by pyruvate dehydrogenase E1 component: aceE (LVQ62_14185).
(2) 2-(alpha-Hydroxyethyl)thiamine diphosphate + Enzyme N6-(lipoyl)lysine <=> [Dihydrolipoyllysine-residue acetyltransferase] S-acetyldihydrolipoyllysine + Thiamin diphosphate (R03270, EC 1.2.4.1). Catalysed by pyruvate dehydrogenase E1 component: aceE.
(3) [Dihydrolipoyllysine-residue acetyltransferase] S-acetyldihydrolipoyllysine <=> Acetyl-CoA + Enzyme N6-(dihydrolipoyl)lysine. Acetyl-CoA + Enzyme N6-(dihydrolipoyl)lysine <=> CoA + [Dihydrolipoyllysine-residue acetyltransferase] S-acetyldihydrolipoyllysine (R02569, EC 2.3.1.12). Catalysed by pyruvate dehydrogenase E2 component (dihydrolipoyllysine-residue acetyltransferase): sucB (LVQ62_10345).
- Alternative to steps 1-3: Pyruvate => Acetyl-CoA. Pyruvate + CoA + NAD+ <=> Acetyl-CoA + CO2 + NADH + H+ (R00209, EC 1.2.1.104). Catalysed by pyruvate dehydrogenase E1 component: aceE; dihydrolipoyl dehydrogenase: lpdA (LVQ62_10355), lpdA (LVQ62_13935); pyruvate dehydrogenase E2 component (dihydrolipoyllysine-residue acetyltransferase): sucB. Alternatively: 2 Reduced ferredoxin + Acetyl-CoA + CO2 + 2 H+ <=> 2 Oxidized ferredoxin + Pyruvate + CoA (R01196, EC 1.2.7.11). Catalysed by 2-oxoglutarate/2-oxoacid ferredoxin oxidoreductase subunit alpha: LVQ62_06710; 2-oxoglutarate/2-oxoacid ferredoxin oxidoreductase subunit beta: LVQ62_06705.
(4) Enzyme N6-(dihydrolipoyl)lysine <=> Enzyme N6-(lipoyl)lysine. Enzyme N6-(dihydrolipoyl)lysine + NAD+ <=> Enzyme N6-(lipoyl)lysine + NADH + H+ (R07618, EC 1.8.1.4). Catalysed by dihydrolipoyl dehydrogenase: lpdA.

Further reactions:
- D-Fructose 1,6-bisphosphate => D-Fructose 6-phosphate. D-Fructose 1,6-bisphosphate + H2O <=> D-Fructose 6-phosphate + Orthophosphate (R00762, EC 3.1.3.11). Catalysed by fructose-1,6-bisphosphatase II: glpX (LVQ62_07530).
- alpha-D-Glucose <=> beta-D-Glucose (R01602, EC 5.1.3.3). Catalysed by aldose 1-epimerase: LVQ62_00640.
- beta-D-Glucose => beta-D-Glucose 6-phosphate. ATP + beta-D-Glucose <=> ADP + beta-D-Glucose 6-phosphate (R01600, EC 2.7.1.2). Catalysed by glucokinase: LVQ62_10520, LVQ62_10525.
- beta-D-Glucose => beta-D-Glucose 6-phosphate. Polyphosphate + beta-D-Glucose <=> Polyphosphate + beta-D-Glucose 6-phosphate (R02187, EC 2.7.1.63). Catalysed by polyphosphate glucokinase: LVQ62_14055.
- alpha-D-Glucose 6-phosphate <=> beta-D-Glucose 6-phosphate (R02739, EC 5.3.1.9). Catalysed by glucose-6-phosphate isomerase: LVQ62_12020.
- alpha-D-Glucose 6-phosphate <=> beta-D-Fructose 6-phosphate (R02740, EC 5.3.1.9). Catalysed by glucose-6-phosphate isomerase: LVQ62_12020.
- D-Fructose 6-phosphate <=> D-Fructose 1,6-bisphosphate. Diphosphate + D-Fructose 6-phosphate <=> Orthophosphate + D-Fructose 1,6-bisphosphate (R00764, EC 2.7.1.90). Catalysed by ATP-dependent phosphofructokinase / diphosphate-dependent phosphofructokinase: LVQ62_04835.
- Pyruvate <=> Phosphoenolpyruvate. ATP + Pyruvate + H2O <=> AMP + Phosphoenolpyruvate + Orthophosphate (R00199, EC 2.7.9.2). Catalysed by pyruvate, water dikinase: ppsA (LVQ62_07120).
- Acetate => Acetyl-CoA. ATP + Acetate + CoA <=> AMP + Diphosphate + Acetyl-CoA (R00235, EC 6.2.1.1). Catalysed by acetyl-CoA synthetase: acs (LVQ62_03000), LVQ62_10710.
- Acetaldehyde <=> Acetate. Acetaldehyde + NAD+ + H2O <=> Acetate + NADH + H+ (R00710, EC 1.2.1.3). Catalysed by aldehyde dehydrogenase (NAD+): LVQ62_08265.
- Acetaldehyde <=> Acetate. Acetaldehyde + NADP+ + H2O <=> Acetate + NADPH + H+ (R00711, EC 1.2.1.-). Catalysed by aldehyde dehydrogenase: LVQ62_04680.
- D-Glucose 1-phosphate <=> alpha-D-Glucose 6-phosphate (R00959, EC 5.4.2.2). Catalysed by phosphoglucomutase: pgm (LVQ62_08820).

Modules complete in this genome:
- Glycolysis, core module involving three-carbon compounds (M00002)
- Glycolysis (Embden-Meyerhof pathway), glucose => pyruvate (M00001)
- Pyruvate oxidation, pyruvate => acetyl-CoA (M00307)
